EMBL GEMs Sinomonas atrocyanea KCTC 3377: Aromatic Compounds Degradation, B Ketoadipate pathway
Organism: Sinomonas atrocyanea KCTC 3377
12 reactions and 15 genes.
The model file names no subsystems; reactions are grouped by the subsystem or pathway that their identifiers have in BiGG, VMH, KEGG or MetaCyc, so a group may be only a fragment of its pathway.

reaction | equation | compartment | EC | gene rule | PMID
4 hydroxybenzoate NADPHoxygen oxidoreductase  3 hydroxylating | 4-Hydroxybenzoate + H+ + NADPH + O2 -> H2O + NADP+ + 3,4-Dihydroxybenzoate | cytosol | 1.14.13.33 | WP_066501048.1 | -
Protocatechuate 3 4 dioxygenase | O2 + 3,4-Dihydroxybenzoate -> 2 H+ + Cis,cis-Butadiene-1,2,4-tricarboxylate | cytosol | 1.13.11.3 | WP_066501347.1 and WP_066501350.1 | -
MUCCY kt | H+ + Cis,cis-Butadiene-1,2,4-tricarboxylate -> 4-Carboxymuconolactone | cytosol | 5.5.1.2 | WP_084249661.1 | -
4CMLCL kt | H+ + 4-Carboxymuconolactone -> CO2 + 5-Oxo-4,5-dihydrofuran-2-acetate | cytosol | 4.1.1.44 | WP_066501342.1 | -
Mucolactone isomerase | Mucolactone <-> 5-Oxo-4,5-dihydrofuran-2-acetate | cytosol | 5.3.3.4 | WP_066494244.1 | -
3-oxoadipate enol-lactone hydrolase | H2O + 5-Oxo-4,5-dihydrofuran-2-acetate -> H+ + 3-Oxoadipate | cytosol | 3.1.1.24 | WP_066501344.1 | -
3-oxoadipate CoA-transferase | Succinyl-CoA + 3-Oxoadipate -> 3-Oxoadipyl-CoA + Succinate | cytosol | 2.8.3.6 | WP_066501335.1 and WP_066501337.1 | -
Benzoate 1,2-dioxygenase | H+ + NADH + O2 + Benzoate -> NAD+ + Cis-1,2-Dihydroxycyclohexa-3,5-diene-1-carboxylate | cytosol | 1.14.12.10 | (WP_066494236.1 and WP_066501768.1) or (WP_066494234.1 and WP_066494236.1 and WP_066501768.1) | -
1,2-dihydrodihydroxybenzoate dehydrogenase | NAD+ + Cis-1,2-Dihydroxycyclohexa-3,5-diene-1-carboxylate -> CO2 + NADH + Catechol | cytosol | 1.3.1.25 | - | -
Catechol 1,2-dioxygenase; | O2 + Catechol -> 2 H+ + Cis,cis-Muconate | cytosol | 1.13.11.1 | WP_066494232.1 | -
Muconate cycloisomerase | H+ + Cis,cis-Muconate <-> Mucolactone | cytosol | 5.5.1.1 | WP_066494241.1 | -
Dehydroshikimate dehydratase | 3-Dehydroshikimate -> H2O + 3,4-Dihydroxybenzoate | cytosol | 4.2.1.118 | WP_066501462.1 | -